Selenocysteinyl-tRNA(Sec) biosynthesis in Legionella steelei

Class: Aminoacyl-tRNA biosynthesis. Proteins placed by automatic annotation (unreviewed entries).

Sub-pathway: L-seryl-tRNA(Sec) from L-serine and tRNA(Sec)
Step 1 of 1: serine--tRNA ligase (EC 6.1.1.11). Genes: serS (Lste_1858, A0A0W0ZH52)
  tRNA(Sec) + L-serine + ATP = L-seryl-tRNA(Sec) + AMP + diphosphate + H(+) [RHEA:42580]
  tRNA(Ser) + L-serine + ATP = L-seryl-tRNA(Ser) + AMP + diphosphate + H(+) [RHEA:12292]
